Gut microbiome atlas model msp_0957: Propanoate metabolism
Organism: unclassified Ruminococcaceae (metagenomic species pangenome msp_0957)
9 reactions.
The model file names no subsystems; reactions are grouped by the subsystem or pathway that their identifiers have in BiGG, VMH, KEGG or MetaCyc, so a group may be only a fragment of its pathway.

reaction | equation | compartment | EC | gene rule | PMID
1-Aminocyclopropane-1-carboxylate endolyase (deaminating) | H2O + 1-Aminocyclopropane-1-carboxylate => NH3 + 2-Oxobutyrate | cytosol | 3.5.99.7 | - | -
2-Hydroxybutyrate:NAD+ oxidoreductase | NADH + H+ + 2-Oxobutyrate => NAD + 2-Hydroxybutyrate | cytosol | 1.1.1.27 | - | -
Acetyl-CoA:formate C-acetyltransferase | CoA + 2-Oxobutyrate => Formate + Propionyl-CoA | cytosol | 2.3.1.54 | - | -
acetyl-CoA:phosphate acetyltransferase | Phosphate + H+ + Propionyl-CoA <=> CoA + Propionyl phosphate | cytosol | 2.3.1.8 | - | -
ATP:acetate phosphotransferase | ADP + Propionyl phosphate => ATP + H+ + Propionate | cytosol | 2.7.2.1, 2.7.2.15 | - | -
Propanoyl-CoA:(acceptor) 2,3-oxidoreductase | Propionyl-CoA + Electron-transferring flavoprotein <=> Acrylyl-CoA + Reduced electron-transferring flavoprotein | cytosol | 1.3.99.3 | - | -
2-oxobutanoate:ferredoxin 2-oxidoreductase (CoA-propanoylating) | CoA + 2-Oxobutyrate + 2 Oxidizedferredoxin <=> CO2 + 2 H+ + Propionyl-CoA + 2 Reducedferredoxin | cytosol | 1.2.7.1, 1.2.7.2 | - | -
Glycerone-phosphate phospho-lyase | Glycerone-phosphate => Phosphate + H+ + 2-Oxopropanal | cytosol | 4.2.3.3 | - | -
Propane-1,2-diol:NAD+ oxidoreductase | NADH + H+ + L-Lactaldehyde => NAD + 1,2-Propanediol | cytosol | 1.1.1.77 | - | -